Multi-process regulation > circadian clock system > morning element regulation
Cucumis sativus, MapMan bin assignment (MapMan store resource 536)

Identifier: 27.1.5
Parent bin: Multi-process regulation > circadian clock system
Child terms with annotated genes: Multi-process regulation > circadian clock system > morning element regulation > activation factor (LWD) (1); Multi-process regulation > circadian clock system > morning element regulation > activation factor (TCP20) (2); Multi-process regulation > circadian clock system > morning element regulation > repression factor (CHE) (2); Multi-process regulation > circadian clock system > morning element regulation > repression factor (TZP) (1)

Multi-process regulation > circadian clock system > morning element regulation > activation factor (LWD) (1):
- csav3_3g020120

Multi-process regulation > circadian clock system > morning element regulation > activation factor (TCP20) (2):
csav3_3g026870, csav3_6g008050

Multi-process regulation > circadian clock system > morning element regulation > repression factor (CHE) (2):
csav3_5g006010, csav3_5g020710

Multi-process regulation > circadian clock system > morning element regulation > repression factor (TZP) (1):
- csav3_3g012580
